# Cell cycle organisation > organelle division > plastid division > peptidoglycan system > UDP-N-acetylmuramic acid pentapeptide formation > enzyme MurC

Organism: Solanum tuberosum
Source: MapMan bin assignment (PLAZA 5.0)

Genes assigned to this bin (1):
- PGSC0003DMG400010168

Identifier: 13.6.1.8.2.1
Parent bin: Cell cycle organisation > organelle division > plastid division > peptidoglycan system > UDP-N-acetylmuramic acid pentapeptide formation
